MapMan bin: Cell cycle organisation > mitosis and meiosis > chromosome segregation > kinetochore proteins > kinetochore assembly protein (CENP-C)
Species: Physcomitrium patens
Database: MapMan bin assignment (PLAZA 5.0)
Identifier: 13.3.2.3.1
Parent bin: Cell cycle organisation > mitosis and meiosis > chromosome segregation > kinetochore proteins

Genes assigned to this bin (2):
- LOC112278965 (uncharacterized LOC112278965)
- Pp3c5_11060
